Pathway: Ascorbate and aldarate metabolism - Trichoplusia ni (cabbage looper)
KEGG pathway tnl00053
Organism: Trichoplusia ni (cabbage looper) (Eukaryotes > Animals > Insects > Lepidoptera)
Derived from the reference map by orthology, which does not show that the pathway is active here.
Class: Metabolism > Carbohydrate metabolism

Ascorbate biosynthesis, animals, glucose-1P => ascorbate (module M00129, partly present)
1. D-Glucose 1-phosphate => UDP-glucose. UTP + D-Glucose 1-phosphate <=> Diphosphate + UDP-glucose (R00289, EC 2.7.7.9). Catalysed by UTP--glucose-1-phosphate uridylyltransferase: UGP (113501660).
2. UDP-glucose => UDP-glucuronate. UDP-glucose + H2O + 2 NAD+ <=> UDP-glucuronate + 2 NADH + 2 H+ (R00286, EC 1.1.1.22). Catalysed by UDPglucose 6-dehydrogenase: sgl (113507917).
3. UDP-glucuronate <=> beta-D-Glucuronoside. UDP-glucuronate + ROH <=> UDP + beta-D-Glucuronoside (R01383, EC 2.4.1.17). Catalysed by glucuronosyltransferase: 113492356, UGT44A1 (113495708), 113495709, 113495897, UGT42B1 (113496210), UGT43B1 (113496211), 113496216, UGT46A2 (113497278), 113497422, Ugt2 (113498639), 113498708, UGT47A1 (113498724), 113499226, 113499238, 113499239, 113499240, 113499261, 113499315, 113499364, 113499407, 113499424, 113499425, 113499428, 113499654, 113499656, 113499666, 113499667, 113499668, 113499669, 113499670, 113499671, 113499672, 113499673, 113499675, 113499676, 113499678, 113499679, 113499680, 113499681, 113499682, 113504250, 113504251, 113507283.
4. beta-D-Glucuronoside => D-Glucuronate. H2O + beta-D-Glucuronoside <=> D-Glucuronate + Alcohol (R01478, EC 3.2.1.31). Catalysed by beta-glucuronidase: 113498692.
5. D-Glucuronate <=> L-Gulonate. L-Gulonate + NADP+ <=> D-Glucuronate + NADPH + H+ (R01481, EC 1.1.1.2). Catalysed by alcohol dehydrogenase (NADP+): 113498726.
6. L-Gulonate <=> L-Gulono-1,4-lactone. L-Gulono-1,4-lactone + H2O <=> L-Gulonate (R02933, EC 3.1.1.17). Catalysed by gluconolactonase: 113499625, 113499627, 113500183, 113500269, 113500271, 113500272, 113500276, 113500280, 113500282.
7. L-Gulono-1,4-lactone => Ascorbate. Reaction R03184 then R00647 or R10053. No gene is listed for this step.

Further reactions
* myo-Inositol => D-Glucuronate. myo-Inositol + Oxygen <=> D-Glucuronate + H2O (R01184, EC 1.13.99.1). Catalysed by inositol oxygenase: 113502908, 113502943.
* UDP-glucuronate => D-Glucuronate. UDP-glucuronate + H2O <=> UDP + D-Glucuronate (R08615, EC 2.4.1.17). Catalysed by glucuronosyltransferase: 113492356, UGT44A1, 113495709, 113495897, UGT42B1, UGT43B1, 113496216, UGT46A2, 113497422, Ugt2, 113498708, UGT47A1, 113499226, 113499238, 113499239, 113499240, 113499261, 113499315, 113499364, 113499407, 113499424, 113499425, 113499428, 113499654, 113499656, 113499666, 113499667, 113499668, 113499669, 113499670, 113499671, 113499672, 113499673, 113499675, 113499676, 113499678, 113499679, 113499680, 113499681, 113499682, 113504250, 113504251, 113507283.
* D-Glucuronolactone <=> D-Glucarate. D-Glucuronolactone + NAD+ + 2 H2O <=> D-Glucarate + NADH + H+ (R02957, EC 1.2.1.3). Catalysed by aldehyde dehydrogenase (NAD+): 113497199, 113497201, 113500921, 113500922, 113500923, Aldh-III (113503383), Aldh (113503573); aldehyde dehydrogenase family 7 member A1: Aldh7A1 (113491734).
* 2,5-Dioxopentanoate <=> 2-Oxoglutarate. 2,5-Dioxopentanoate + NADP+ + H2O <=> 2-Oxoglutarate + NADPH + H+ (R00264, EC 1.2.1.3). Catalysed by aldehyde dehydrogenase (NAD+): 113497199, 113497201, 113500921, 113500922, 113500923, Aldh-III, Aldh.
